Organism: Manihot esculenta
Source: MapMan bin assignment (MapMan store resource 540)

Genes assigned to this bin (1):
- LOC110600504 (pentatricopeptide repeat-containing protein At5g55740, chloroplastic)

MapMan bin: RNA processing > organelle machinery > RNA modification > C-to-U RNA editing > PPR-type RNA editing factor activities > RNA editing factor (CRR21)
Identifier: 16.6.2.2.4.44
Parent bin: RNA processing > organelle machinery > RNA modification > C-to-U RNA editing > PPR-type RNA editing factor activities
